Path2Models BMID000000140419: Glucosinolate biosynthesis
Organism: Phaeodactylum tricornutum (strain CCAP 1055/1)
3 reactions and 3 genes.
The model assigns no subsystems; reactions are grouped by the KEGG pathway of their KEGG reaction, so a group may be only a fragment of its pathway. Arrows are two-way because the pipeline did not curate directions.

- 3-methyl-2-oxobutanoate + L-glutamate <-> L-valine zwitterion + 2-oxoglutarate in the intracellular. L-Valine:2-oxoglutarate aminotransferase (EC 2.6.1.42, 2.6.1.6), encoded by PHATRDRAFT_28585 or PHATRDRAFT_43697 or PHATRDRAFT_50793. KEGG R01214.
- 2-oxoglutarate + L-isoleucine zwitterion <-> (S)-3-methyl-2-oxovalerate + L-glutamate in the intracellular. L-Isoleucine:2-oxoglutarate aminotransferase (EC 2.6.1.42, 2.6.1.67), encoded by PHATRDRAFT_28585 or PHATRDRAFT_43697 or PHATRDRAFT_50793. KEGG R02199.
- 4-methyl-2-oxopentanoate + L-glutamate <-> L-leucine zwitterion + 2-oxoglutarate in the intracellular. L-Leucine:2-oxoglutarate aminotransferase (EC 2.6.1.42, 2.6.1.6, 2.6.1.67), encoded by PHATRDRAFT_28585 or PHATRDRAFT_43697 or PHATRDRAFT_50793. KEGG R01090.

Genes: PHATRDRAFT_28585, PHATRDRAFT_43697, PHATRDRAFT_50793